Sucrose metabolism in Sesamum indicum

Class: Glycan biosynthesis. Proteins placed by automatic annotation (unreviewed entries).

Other members. Genes: LOC105176204 (A0A6I9UR94), LOC105176216 (A0A6I9URA8), LOC105159061 (A0A8M8UMV7)
